UMP biosynthesis via de novo pathway in Mucilaginibacter pallidiroseus

Class: Pyrimidine metabolism. Proteins placed by automatic annotation (unreviewed entries).

Sub-pathway: (S)-dihydroorotate from bicarbonate
Step 1 of 3: carbamoyl-phosphate synthase (glutamine-hydrolyzing) (EC 6.3.5.5); glutaminase (EC 3.5.1.2). Genes: carA (FPZ43_13280, A0A563U7W7)
  hydrogencarbonate + L-glutamine + 2 ATP + H2O = carbamoyl phosphate + L-glutamate + 2 ADP + phosphate + 2 H(+) [RHEA:18633]
  L-glutamine + H2O = L-glutamate + NH4(+) [RHEA:15889]
Step 2 of 3: aspartate carbamoyltransferase (EC 2.1.3.2). Genes: pyrB (FPZ43_16410, A0A563U3G3)
  carbamoyl phosphate + L-aspartate = N-carbamoyl-L-aspartate + phosphate + H(+) [RHEA:20013]

Sub-pathway: orotate from (S)-dihydroorotate (quinone route)
Step 1 of 1: dihydroorotate dehydrogenase (quinone) (EC 1.3.5.2). Genes: pyrD (FPZ43_10550, A0A563UDH6)
  (S)-dihydroorotate + a quinone = orotate + a quinol [RHEA:30187]

Sub-pathway: UMP from orotate
Step 1 of 2: orotate phosphoribosyltransferase (EC 2.4.2.10). Genes: pyrE (FPZ43_01245, A0A563UIB8)
  orotidine 5'-phosphate + diphosphate = orotate + 5-phospho-alpha-D-ribose 1-diphosphate [RHEA:10380]
Step 2 of 2: orotidine-5'-phosphate decarboxylase (EC 4.1.1.23). Genes: pyrF (FPZ43_12555, A0A563UCT8)
  orotidine 5'-phosphate + H(+) = UMP + CO2 [RHEA:11596]
